# Purine metabolism - Pseudocolwellia antarctica HL-MZ7
KEGG pathway panv00230
Organism: Pseudocolwellia antarctica HL-MZ7 (Prokaryotes > Bacteria > other Gammaproteobacteria > Alteromonadales)
The steps and any description are KEGG's general ones. This genome's genes are matched to them by orthology.
Only part of this genome's gene assignments is listed here.
Class: Metabolism > Nucleotide metabolism

Reactions:
5'-Phosphoribosyl-N-formylglycinamide => 2-(Formamido)-N1-(5'-phosphoribosyl)acetamidine. ATP + 5'-Phosphoribosyl-N-formylglycinamide + L-Glutamine + H2O <=> ADP + Orthophosphate + 2-(Formamido)-N1-(5'-phosphoribosyl)acetamidine + L-Glutamate (R04463, EC 6.3.5.3). Catalysed by phosphoribosylformylglycinamidine synthase: purL (ACPUVN_12000).
2-(Formamido)-N1-(5'-phosphoribosyl)acetamidine => Aminoimidazole ribotide. ATP + 2-(Formamido)-N1-(5'-phosphoribosyl)acetamidine <=> ADP + Orthophosphate + Aminoimidazole ribotide (R04208, EC 6.3.3.1). Catalysed by phosphoribosylformylglycinamidine cyclo-ligase: purM (ACPUVN_04390).
Xanthosine 5'-phosphate => GMP. ATP + Xanthosine 5'-phosphate + Ammonia <=> AMP + Diphosphate + GMP (R01230, EC 6.3.5.2). Catalysed by GMP synthase (glutamine-hydrolysing): guaA (ACPUVN_00170).
Xanthosine 5'-phosphate => GMP. ATP + Xanthosine 5'-phosphate + L-Glutamine + H2O <=> AMP + Diphosphate + GMP + L-Glutamate (R01231, EC 6.3.5.2). Catalysed by GMP synthase (glutamine-hydrolysing): guaA.
Urea => HCO3- + Ammonia. Urea + 2 H2O <=> HCO3- + 2 Ammonia (R13420, EC 3.5.1.5). Catalysed by urease subunit alpha: ureC (ACPUVN_07590).
ATP => AMP. ATP + H2O <=> AMP + Diphosphate (R00087, EC 3.6.1.9). Catalysed by nucleoside triphosphate diphosphatase: mazG (ACPUVN_13315).
GTP => GMP. GTP + H2O <=> GMP + Diphosphate (R00426, EC 3.6.1.9). Catalysed by nucleoside triphosphate diphosphatase: mazG.
ITP => IMP. ITP + H2O <=> IMP + Diphosphate (R00720, EC 3.6.1.66, 3.6.1.8). Catalysed by nucleoside triphosphate diphosphatase: mazG.
alpha-D-Ribose 1-phosphate <=> D-Ribose 5-phosphate (R01057, EC 5.4.2.2). Catalysed by phosphoglucomutase: pgm (ACPUVN_09295).
Sulfate => Adenylyl sulfate. ATP + Sulfate <=> Diphosphate + Adenylyl sulfate (R00529, EC 2.7.7.4). Catalysed by sulfate adenylyltransferase subunit 2: cysD (ACPUVN_00880).

Modules complete in this genome:
De novo purine biosynthesis, PRPP + glutamine => IMP (M00048)
